Carbon fixation pathways in prokaryotes - Actinomyces massiliensis
KEGG pathway amas00720
Organism: Actinomyces massiliensis (Prokaryotes > Bacteria > Actinomycetota > Actinomyces)
Derived from the reference map by orthology, which does not show that the pathway is active here.
Class: Metabolism > Energy metabolism

Carbon fixation is an important pathway for autotrophs living in various environments. Plants and cyanobacteria fix CO2 as organic compounds using solar energy mainly by the reductive pentose phosphate cycle (also called Calvin cycle, Calvin-Benson cycle, or Calvin-Benson-Bassham cycle). There are, at least, five additional carbon fixation pathways known to exist in autotrophic bacteria and archaea, which differ in reducing compounds, energy source, and oxygen sensitivity of enzymes. (i) The reductive citric acid cycle (Arnon-Buchanan cycle) is found in microaerophiles and anaerobes, such as green sulfur bacteria. In one complete turn of this cycle, four molecules of CO2 are fixed by the enzymes that are sensitive to oxygen, resulting in the production of one molecule of oxaloacetate, which is itself an intermediate of the cycle. (ii) The reductive acetyl-CoA pathway (Wood-Ljungdahl pathway) is found in strictly anaerobic bacteria and archaea (Proteobacteria, Planctomycetes, Spirochaetes, and Euryarchaeota), some of which are methane-forming. A bifunctional enzyme, carbon monoxide dehydrogenase/acetyl-CoA synthase, catalyzes the reactions from CO2 to CO and from CO2 to a methyl group, and then to generate acetyl-CoA. (iii) The 3-hydroxypropionate bicycle is found in some green non-sulphur bacteria of the family Chloroflexaceae. In one complete turn of this bicycle, three molecules of bicarbonate are converted into one molecule of pyruvate. In addition, this bicycle provides the secondary benefit of useful intermediates for biosynthesis: acetyl-CoA, glyoxylate, and succinyl-CoA. (iv) The hydroxypropionate-hydroxybutyrate cycle is found in aerobic Crenarchaeota, Acidianus, Metallosphaera, and Sulfolobales. Some of the intermediates and the carboxylation reactions are the same as in the 3-hydroxypropionate bicycle. One complete turn of this cycle generates two molecules of acetyl-CoA, one of which is reutilized in the the cycle and the other is removed for cell material biosynthesis. (v) The dicarboxylate-hydroxybutyrate cycle was named after its intermediates: succinate (a kind of dicarboxylate) and hydroxybutyrate. This cycle has been found only in Ignicoccus hospitals, a strictly anaerobic hyperthermophilic archaea. Recent genome study suggests that this cycle may exist in Desulfurococcales (to which Ignicoccus belongs) and Thermoproteales (a taxon close to the origin of archaea). The first half of the cycle, from acetyl-CoA to succinate-CoA, corresponds to the reductive citric acid cycle and the latter half of the cycle, from succinate-CoA to two molecules of acetyl-CoA, corresponds to the hydroxypropionate-hydroxybutyrate cycle.

Phosphate acetyltransferase-acetate kinase pathway, acetyl-CoA => acetate (module M00579, complete in this genome):
Step 1: Acetyl-CoA <=> Acetyl phosphate. Acetyl-CoA + Orthophosphate <=> CoA + Acetyl phosphate (R00230, EC 2.3.1.8). Catalysed by phosphate acetyltransferase: pta (QU670_03980).
Step 2: Acetyl phosphate <=> Acetate. ATP + Acetate <=> ADP + Acetyl phosphate (R00315, EC 2.7.2.1). Catalysed by acetate kinase: QU670_03975.

Reductive citrate cycle (Arnon-Buchanan cycle) (module M00173, partly present):
Step 1: Acetyl-CoA => Pyruvate. Reaction R01196 or R10866. No gene is listed for this step.
Step 2: Pyruvate => Phosphoenolpyruvate. ATP + Pyruvate + Orthophosphate <=> AMP + Phosphoenolpyruvate + Diphosphate (R00206, EC 2.7.9.1). Catalysed by pyruvate, orthophosphate dikinase: ppdK (QU670_02570).
Step 3: Phosphoenolpyruvate => Oxaloacetate. Reaction R00345. No gene is listed for this step.
Step 4: Oxaloacetate => (S)-Malate. (S)-Malate + NAD+ <=> Oxaloacetate + NADH + H+ (R00342, EC 1.1.1.37). Catalysed by malate dehydrogenase: QU670_10210.
Step 5: (S)-Malate <=> Fumarate. (S)-Malate <=> Fumarate + H2O (R01082, EC 4.2.1.2). Catalysed by fumarate hydratase, class II: fumC (QU670_09900).
Step 6: Fumarate <=> Succinate. Quinone + Succinate <=> Hydroquinone + Fumarate (R02164, EC 1.3.5.1). Catalysed by succinate dehydrogenase flavoprotein subunit: QU670_03825; succinate dehydrogenase iron-sulfur subunit: QU670_03830; succinate dehydrogenase cytochrome b subunit: QU670_03820.
Step 7: Succinate => Succinyl-CoA. ATP + Succinate + CoA <=> ADP + Orthophosphate + Succinyl-CoA (R00405, EC 6.2.1.5). Catalysed by succinyl-CoA synthetase alpha subunit: sucD (QU670_10240); succinyl-CoA synthetase beta subunit: sucC (QU670_10245).
Step 8: Succinyl-CoA => 2-Oxoglutarate. Reaction R01197. No gene is listed for this step.
Step 9: 2-Oxoglutarate => Isocitrate. Isocitrate + NADP+ <=> 2-Oxoglutarate + CO2 + NADPH + H+ (R00267, EC 1.1.1.42). Catalysed by isocitrate dehydrogenase: QU670_10650.
Step 10: Isocitrate => cis-Aconitate. Isocitrate <=> cis-Aconitate + H2O (R01900, EC 4.2.1.3). Catalysed by aconitate hydratase: acnA (QU670_07370).
Step 11: cis-Aconitate => Citrate. Citrate <=> cis-Aconitate + H2O (R01325, EC 4.2.1.3). Catalysed by aconitate hydratase: acnA.
Step 12: Citrate => (3S)-Citryl-CoA. Reaction R01322. No gene is listed for this step.
Step 13: (3S)-Citryl-CoA => Oxaloacetate + Acetyl-CoA. Reaction R00354. No gene is listed for this step.

Further reactions:
- Formate + Tetrahydrofolate => 10-Formyltetrahydrofolate. Tetrahydrofolate + Formate + ATP <=> ADP + Orthophosphate + 10-Formyltetrahydrofolate (R00943, EC 6.3.4.3). Catalysed by formate--tetrahydrofolate ligase: QU670_06490.
- 10-Formyltetrahydrofolate => 5,10-Methenyltetrahydrofolate. 5,10-Methenyltetrahydrofolate + H2O <=> 10-Formyltetrahydrofolate + H+ (R01655, EC 3.5.4.9). Catalysed by methylenetetrahydrofolate dehydrogenase (NADP+) / methenyltetrahydrofolate cyclohydrolase: QU670_04355.
- 5,10-Methenyltetrahydrofolate => 5,10-Methylenetetrahydrofolate. 5,10-Methylenetetrahydrofolate + NADP+ <=> 5,10-Methenyltetrahydrofolate + NADPH (R01220, EC 1.5.1.5). Catalysed by methylenetetrahydrofolate dehydrogenase (NADP+) / methenyltetrahydrofolate cyclohydrolase: QU670_04355.
- 5,10-Methylenetetrahydrofolate => 5-Methyltetrahydrofolate. 5-Methyltetrahydrofolate + NAD+ <=> 5,10-Methylenetetrahydrofolate + NADH + H+ (R07168, EC 1.5.1.54). Catalysed by methylenetetrahydrofolate reductase (NADH): QU670_12825.

Modules complete in this genome:
- Phosphate acetyltransferase-acetate kinase pathway, acetyl-CoA => acetate (M00579)
